Adenosylcobalamin biosynthesis in Burkholderia multivorans ATCC 17616

Class: Cofactor biosynthesis. Proteins placed by automatic annotation (unreviewed entries).

Sub-pathway: cob(II)yrinate a,c-diamide from precorrin-2 (aerobic route)
Step 1 of 10: precorrin-2 C(20)-methyltransferase (EC 2.1.1.130). Genes: cobI (BMULJ_01674, A0A0H3KFB5)
  precorrin-2 + S-adenosyl-L-methionine = precorrin-3A + S-adenosyl-L-homocysteine + H(+) [RHEA:16841]

Sub-pathway: cob(II)yrinate a,c-diamide from sirohydrochlorin (anaerobic route)
Step 10 of 10: cobyrinate a,c-diamide synthase (glutamine-hydrolyzing) (EC 6.3.5.11). Genes: cobB (BMULJ_01655, A0A0H3KNK4)
  cob(II)yrinate + 2 L-glutamine + 2 ATP + 2 H2O = cob(II)yrinate a,c diamide + 2 L-glutamate + 2 ADP + 2 phosphate + 2 H(+) [RHEA:26289]

Sub-pathway: adenosylcobalamin from cob(II)yrinate a,c-diamide
Step 2 of 7: corrinoid adenosyltransferase (EC 2.5.1.17). Genes: cobO (BMULJ_01656, A0A0H3KEY5)
  2 cob(II)alamin + reduced [electron-transfer flavoprotein] + 2 ATP = 2 adenosylcob(III)alamin + 2 triphosphate + oxidized [electron-transfer flavoprotein] + 3 H(+) [RHEA:28671]
  2 cob(II)yrinate a,c diamide + reduced [electron-transfer flavoprotein] + 2 ATP = 2 adenosylcob(III)yrinate a,c-diamide + 2 triphosphate + oxidized [electron-transfer flavoprotein] + 3 H(+) [RHEA:11528]
Step 5 of 7: adenosylcobinamide-phosphate guanylyltransferase (EC 2.7.7.62); adenosylcobinamide kinase (EC 2.7.1.156). Genes: cobP (BMULJ_02411, A0A0H3KGU5)
  adenosylcob(III)inamide phosphate + GTP + H(+) = adenosylcob(III)inamide-GDP + diphosphate [RHEA:22712]
  adenosylcob(III)inamide + GTP = adenosylcob(III)inamide phosphate + GDP + H(+) [RHEA:15765]
  adenosylcob(III)inamide + ATP = adenosylcob(III)inamide phosphate + ADP + H(+) [RHEA:15769]
Step 7 of 7: adenosylcobinamide-GDP ribazoletransferase (EC 2.7.8.26). Genes: cobV (BMULJ_02416, A0A0H3KGU9)
  alpha-ribazole + adenosylcob(III)inamide-GDP = adenosylcob(III)alamin + GMP + H(+) [RHEA:16049]
  alpha-ribazole 5'-phosphate + adenosylcob(III)inamide-GDP = adenosylcob(III)alamin 5'-phosphate + GMP + H(+) [RHEA:23560]

Not placed at a step:
Member: threonine-phosphate decarboxylase (EC 4.1.1.81). Genes: cobC (BMULJ_02413, A0A0H3KLB7)
  O-phospho-L-threonine + H(+) = (R)-1-aminopropan-2-yl phosphate + CO2 [RHEA:11492]
Other members. Genes: cobD (BMULJ_01010, A0A0H3KD43), cobL (BMULJ_01677, A0A0H3KES0), cobM (BMULJ_01680, A0A0H3KFB9), cobD (BMULJ_02412, A0A0H3KGM9), cobJ (BMULJ_01673, A0A0H3KJL8), cobK (BMULJ_01679, A0A0H3KJM3), cobH (BMULJ_01675, A0A0H3KNM2), cobQ (BMULJ_02410, A0A0H3KQI9)
